Glycolysis / Gluconeogenesis in Geobacillus sp. (strain Y4.1MC1)
Subsystem of Path2Models BMID000000140751, a genome-scale metabolic model of Geobacillus sp. (strain Y4.1MC1). It holds 46 reactions and 114 genes.
The model assigns no subsystems; reactions are grouped by the KEGG pathway of their KEGG reaction, so a group may be only a fragment of its pathway. Arrows are two-way because the pipeline did not curate directions.

- D-fructofuranose 1,6-bisphosphate(4-) <=> D-glyceraldehyde 3-phosphate + glycerone phosphate in the intracellular. D-fructose-1,6-bisphosphate D-glyceraldehyde-3-phosphate-lyase (glycerone-phosphate-forming) (EC 4.1.2.13), encoded by GY4MC1_2169 or GY4MC1_3729 or MetaCyc_GHT2_3847_MONOMER.
- H(+) + NADH(2-) + 3-phosphonato-D-glyceroyl phosphate(4-) <=> D-glyceraldehyde 3-phosphate + NAD(+) + phosphate in the intracellular. D-glyceraldehyde-3-phosphate:NAD+ oxidoreductase (phosphorylating) (EC 1.2.1.12, 1.2.1.13, 1.2.1.59), encoded by GY4MC1_0414 or GY4MC1_0841 or MetaCyc_GHT2_455_MONOMER or MetaCyc_GHT2_901_MONOMER.
- glycerone phosphate <=> D-glyceraldehyde 3-phosphate in the intracellular. D-glyceraldehyde-3-phosphate aldose-ketose-isomerase (EC 5.3.1.1), encoded by GY4MC1_0416 or MetaCyc_GHT2_457_MONOMER.
- H(+) + 3-phosphonato-D-glyceroyl phosphate(4-) + NADPH <=> NADP(+) + D-glyceraldehyde 3-phosphate + phosphate in the intracellular. D-glyceraldehyde-3-phosphate:NADP+ oxidoreductase (phosphorylating) (EC 1.2.1.13, 1.2.1.59), encoded by GY4MC1_0414 or GY4MC1_0841 or MetaCyc_GHT2_455_MONOMER.
- 2 H(+) + 3-phospho-D-glycerate + 2 reduced ferredoxin <=> 2 oxidized ferredoxin + H2O + D-glyceraldehyde 3-phosphate in the intracellular. D-glyceraldehyde-3-phosphate:ferredoxin oxidoreductase (EC 1.2.7.5, 1.2.7.6), no gene assigned.
- H(+) + CO(2) + reduced ferredoxin + acetyl-CoA(4-) <=> CoA + oxidized ferredoxin + pyruvate in the intracellular. pyruvate:ferredoxin 2-oxidoreductase (CoA-acetylating) (EC 1.2.7.-, 1.2.7.1), encoded by GY4MC1_0222 or GY4MC1_0223 or GY4MC1_0224 or GY4MC1_1198 or GY4MC1_1503 or GY4MC1_1504 or GY4MC1_1505 or GY4MC1_1506 or GY4MC1_2278 or GY4MC1_2279 or GY4MC1_2280 or GY4MC1_2429 or GY4MC1_2430 or GY4MC1_2431 or GY4MC1_2838 or GY4MC1_2839 or GY4MC1_2840 or GY4MC1_2841 or GY4MC1_3791 or MetaCyc_GHT2_2676_MONOMER.
- H(+) + H(+) + pyruvate + Thiamine diphosphate <=> CO(2) + 2-Hydroxyethyl-ThPP in the intracellular. pyruvate:thiamin diphosphate acetaldehydetransferase (decarboxylating) (EC 1.2.4.1, 2.2.1.6, 4.1.1.1), encoded by GY4MC1_0223 or GY4MC1_0224 or GY4MC1_1503 or GY4MC1_1504 or GY4MC1_2279 or GY4MC1_2280 or GY4MC1_2430 or GY4MC1_2431 or GY4MC1_2840 or GY4MC1_2841 or GY4MC1_0909 or GY4MC1_0910 or GY4MC1_3404 or GY4MC1_0222 or GY4MC1_1198 or GY4MC1_1505 or GY4MC1_1506 or GY4MC1_2278 or GY4MC1_2429 or GY4MC1_2838 or GY4MC1_2839 or MetaCyc_GHT2_264_MONOMER or MetaCyc_GHT2_1574_MONOMER or MetaCyc_GHT2_2357_MONOMER or MetaCyc_GHT2_2508_MONOMER or MetaCyc_GHT2_2918_MONOMER.
- H(+) + [Dihydrolipoyllysine-residue acetyltransferase] S-acetyldihydrolipoyllysine + Thiamine diphosphate <=> 2-Hydroxyethyl-ThPP + Enzyme N6-(lipoyl)lysine in the intracellular. R03270 (EC 1.2.4.1), encoded by GY4MC1_0223 or GY4MC1_0224 or GY4MC1_1503 or GY4MC1_1504 or GY4MC1_2279 or GY4MC1_2280 or GY4MC1_2430 or GY4MC1_2431 or GY4MC1_2840 or GY4MC1_2841 or GY4MC1_0222 or GY4MC1_1198 or GY4MC1_1505 or GY4MC1_1506 or GY4MC1_2278 or GY4MC1_2429 or GY4MC1_2838 or GY4MC1_2839.
- H(+) + NADH(2-) + Enzyme N6-(lipoyl)lysine <=> dihydrolipoylprotein + NAD(+) in the intracellular. enzyme N6-(dihydrolipoyl)lysine:NAD+ oxidoreductase (EC 1.8.1.4), encoded by GY4MC1_1198 or GY4MC1_1506 or GY4MC1_2838 or GY4MC1_2599 or GY4MC1_2600 or GY4MC1_2873 or GY4MC1_2874 or GY4MC1_1199 or GY4MC1_1200 or GY4MC1_1201 or GY4MC1_0222 or GY4MC1_0223 or GY4MC1_0224 or GY4MC1_1503 or GY4MC1_1504 or GY4MC1_1505 or GY4MC1_2278 or GY4MC1_2279 or GY4MC1_2280 or GY4MC1_2429 or GY4MC1_2430 or GY4MC1_2431 or GY4MC1_2839 or GY4MC1_2840 or GY4MC1_2841.
- dihydrolipoylprotein + acetyl-CoA(4-) <=> CoA + [Dihydrolipoyllysine-residue acetyltransferase] S-acetyldihydrolipoyllysine in the intracellular. acetyl-CoA:enzyme N6-(dihydrolipoyl)lysine S-acetyltransferase (EC 2.3.1.12), encoded by GY4MC1_0222 or GY4MC1_1505 or GY4MC1_2278 or GY4MC1_2429 or GY4MC1_2839 or GY4MC1_0223 or GY4MC1_0224 or GY4MC1_1198 or GY4MC1_1503 or GY4MC1_1504 or GY4MC1_1506 or GY4MC1_2279 or GY4MC1_2280 or GY4MC1_2430 or GY4MC1_2431 or GY4MC1_2838 or GY4MC1_2840 or GY4MC1_2841.
- H2O + acetaldehyde + NAD(+) <=> 2 H(+) + NADH(2-) + acetate in the intracellular. Acetaldehyde:NAD+ oxidoreductase (EC 1.17.1.4, 1.2.1.18, 1.2.1.19, 1.2.1.21, 1.2.1.22, 1.2.1.24, 1.2.1.28, 1.2.1.3, 1.2.1.31, 1.2.1.32, 1.2.1.36, 1.2.1.39, 1.2.1.41, 1.2.1.46, 1.2.1.47, 1.2.1.48, 1.2.1.5, 1.2.1.69, 1.2.1.8, 1.5.1.12), encoded by GY4MC1_0254 or GY4MC1_0573 or GY4MC1_2949 or GY4MC1_3403 or MetaCyc_GHT2_295_MONOMER or MetaCyc_GHT2_615_MONOMER or MetaCyc_GHT2_1552_MONOMER or MetaCyc_GHT2_1562_MONOMER or MetaCyc_GHT2_1950_MONOMER or MetaCyc_GHT2_2241_MONOMER or MetaCyc_GHT2_2282_MONOMER or MetaCyc_GHT2_2286_MONOMER or MetaCyc_GHT2_3026_MONOMER or MetaCyc_GHT2_3288_MONOMER or MetaCyc_GHT2_3503_MONOMER or MetaCyc_GHT2_3505_MONOMER.
- diphosphate(3-) + AMP + acetyl-CoA(4-) <=> CoA + acetate + ATP in the intracellular. Acetate:CoA ligase (AMP-forming) (EC 6.2.1.1), encoded by GY4MC1_0787 or GY4MC1_0798 or GY4MC1_0810 or GY4MC1_2262 or MetaCyc_GHT2_2339_MONOMER.
- H2O + NADP(+) + acetaldehyde <=> 2 H(+) + acetate + NADPH in the intracellular. Acetaldehyde:NADP+ oxidoreductase (EC 1.2.1.3, 1.2.1.4, 1.2.1.5), encoded by GY4MC1_0254 or GY4MC1_0573 or GY4MC1_2949 or GY4MC1_3403 or MetaCyc_GHT2_3288_MONOMER.
- CoA + acetate + ATP <=> acetyl-CoA(4-) + ADP + phosphate in the intracellular. Acetate:CoA ligase (ADP-forming) (EC 6.2.1.13), encoded by GY4MC1_0787 or GY4MC1_0798 or GY4MC1_0810 or GY4MC1_2262.
- H(+) + NADH(2-) + acetaldehyde <=> ethanol + NAD(+) in the intracellular. ethanol:NAD+ oxidoreductase (EC 1.1.1.1, 1.1.1.6, 1.1.1.71, 1.1.1.78), encoded by GY4MC1_1852 or GY4MC1_3092 or GY4MC1_3718 or GY4MC1_3793 or MetaCyc_GHT2_3911_MONOMER.
- H(+) + NADPH + acetaldehyde <=> ethanol + NADP(+) in the intracellular. Ethanol:NADP+ oxidoreductase (EC 1.1.1.1, 1.1.1.184, 1.1.1.191, 1.1.1.2, 1.1.1.21, 1.1.1.215, 1.1.1.263, 1.1.1.265, 1.1.1.283, 1.1.1.71, 1.1.1.72, 1.1.1.79, 1.1.1.91), encoded by GY4MC1_1852 or GY4MC1_3092 or GY4MC1_3718 or GY4MC1_3793.
- 2 H(+) + 2 ferrocytochrome c + acetaldehyde <=> 2 ferricytochrome c + ethanol in the intracellular. ethanol:cytochrome c oxidoreductase (EC 1.1.2.8), encoded by GY4MC1_1852 or GY4MC1_3092 or GY4MC1_3718 or GY4MC1_3793.
- 2 H(+) + 2 a reduced cytochrome cL + acetaldehyde <=> ethanol + 2 Cytochrome cL in the intracellular. ethanol:cytochrome c oxidoreductase (EC 1.1.2.7), encoded by GY4MC1_1852 or GY4MC1_3092 or GY4MC1_3718 or GY4MC1_3793.
- H(+) + NADH(2-) + pyruvate <=> (S)-lactate + NAD(+) in the intracellular. (S)-Lactate:NAD+ oxidoreductase (EC 1.1.1.27), encoded by GY4MC1_3298 or MetaCyc_GHT2_3398_MONOMER or MetaCyc_GHT2_895_MONOMER.
- CO(2) + ADP + phosphoenolpyruvate <=> ATP + oxaloacetate in the intracellular. ATP:oxaloacetate carboxy-lyase (transphosphorylating;phosphoenolpyruvate-forming) (EC 4.1.1.49), encoded by GY4MC1_0743 or MetaCyc_GHT2_803_MONOMER.
- H(+) + oxaloacetate + GTP <=> CO(2) + GDP(2-) + phosphoenolpyruvate in the intracellular. GTP:oxaloacetate carboxy-lyase (adding GTP;phosphoenolpyruvate-forming) (EC 4.1.1.32), encoded by GY4MC1_0743.
- H(+) + CO(2) + phosphoenolpyruvate + IDP <=> ITP(3-) + oxaloacetate in the intracellular. ITP:oxaloacetate carboxy-lyase (adding ITP; phosphoenolpyruvate-forming) (EC 4.1.1.32, 4.1.1.49), encoded by GY4MC1_0743.
- pyruvate + ATP <=> H(+) + ADP + phosphoenolpyruvate in the intracellular. ATP:pyruvate 2-O-phosphotransferase (EC 2.7.1.40), encoded by GY4MC1_0829 or GY4MC1_1351 or MetaCyc_GHT2_889_MONOMER.
- H2O + phosphoenolpyruvate <=> 2-phospho-D-glycerate in the intracellular. 2-phospho-D-glycerate hydro-lyase (phosphoenolpyruvate-forming) (EC 4.2.1.11), encoded by GY4MC1_0418 or MetaCyc_GHT2_459_MONOMER.
- 3-phospho-D-glycerate <=> 2-phospho-D-glycerate in the intracellular. 2-Phospho-D-glycerate 2,3-phosphomutase (EC 5.4.2.1, 5.4.2.4), encoded by GY4MC1_0417 or GY4MC1_1547 or GY4MC1_2535 or MetaCyc_GHT2_1357_MONOMER or MetaCyc_GHT2_1597_MONOMER or MetaCyc_GHT2_1618_MONOMER or MetaCyc_GHT2_2612_MONOMER or MetaCyc_GHT2_458_MONOMER.
- H(+) + D-fructofuranose 1,6-bisphosphate(4-) + ADP <=> ATP + beta-D-fructofuranose 6-phosphate(2-) in the intracellular. ATP:D-fructose-6-phosphate 1-phosphotransferase (EC 2.7.1.11), encoded by GY4MC1_0828 or GY4MC1_2539 or GY4MC1_3726 or MetaCyc_GHT2_888_MONOMER.
- H2O + D-fructofuranose 1,6-bisphosphate(4-) <=> beta-D-fructofuranose 6-phosphate(2-) + phosphate in the intracellular. D-Fructose-1,6-bisphosphate 1-phosphohydrolase (EC 3.1.3.11), encoded by GY4MC1_2539 or GY4MC1_3726 or GY4MC1_0828 or MetaCyc_GHT2_2616_MONOMER or MetaCyc_GHT2_3844_MONOMER.
- beta-D-fructofuranose 6-phosphate(2-) <=> alpha-D-glucose 6-phosphate(2-) in the intracellular. alpha-D-Glucose 6-phosphate ketol-isomerase (EC 5.3.1.9), encoded by GY4MC1_0562 or MetaCyc_GHT2_604_MONOMER or MetaCyc_GHT2_3177_MONOMER.
- 2 H(+) + alpha-D-glucose 6-phosphate(2-) + Protein histidine <=> D-glucopyranose + Protein N(pi)-phospho-L-histidine in the intracellular. Protein-N(pai)-phosphohistidine:sugar N(pai)-phosphotransferase (EC 2.7.1.69), encoded by GY4MC1_3428 or GY4MC1_3776.
- 2 H(+) + arbutin 6-phosphate + Protein histidine <=> hydroquinone O-beta-D-glucopyranoside + Protein N(pi)-phospho-L-histidine in the intracellular. Protein-N(pai)-phosphohistidine:sugar N(pai)-phosphotransferase (EC 2.7.1.69), encoded by GY4MC1_3428 or GY4MC1_3432 or GY4MC1_3776.
- 2 H(+) + salicin-6-phosphate + Protein histidine <=> salicin + Protein N(pi)-phospho-L-histidine in the intracellular. Protein-N(pai)-phosphohistidine:sugar N(pai)-phosphotransferase (EC 2.7.1.69), encoded by GY4MC1_3428 or GY4MC1_3776.
- alpha-D-glucose 6-phosphate(2-) <=> alpha-D-glucose 1-phosphate(2-) in the intracellular. alpha-D-Glucose 1-phosphate 1,6-phosphomutase (EC 5.4.2.10, 5.4.2.2, 5.4.2.5, 5.4.2.6, 5.4.2.8), encoded by GY4MC1_1992 or GY4MC1_3235 or MetaCyc_GHT2_2069_MONOMER or MetaCyc_GHT2_3310_MONOMER.
- alpha-D-glucose 6-phosphate(2-) <=> beta-D-glucose 6-phosphate(2-) in the intracellular. alpha-D-Glucose 6-phosphate ketol-isomerase (EC 5.1.3.15, 5.3.1.9), encoded by GY4MC1_0562.
- beta-D-fructofuranose 6-phosphate(2-) <=> beta-D-glucose 6-phosphate(2-) in the intracellular. D-glucose-6-phosphate aldose-ketose-isomerase (EC 5.3.1.9), encoded by GY4MC1_0562 or MetaCyc_GHT2_604_MONOMER or MetaCyc_GHT2_3177_MONOMER.
- H(+) + beta-D-glucose 6-phosphate(2-) + ADP <=> beta-D-glucose + ATP in the intracellular. ATP:beta-D-glucose 6-phosphotransferase (EC 2.7.1.1, 2.7.1.2), encoded by GY4MC1_1122 or MetaCyc_GHT2_1184_MONOMER.
- beta-D-glucose <=> alpha-D-glucose in the intracellular. D-glucose 1-epimerase (EC 5.1.3.3), encoded by GY4MC1_2188.
- H(+) + alpha-D-glucose 6-phosphate(2-) + ADP <=> ATP + alpha-D-glucose in the intracellular. ATP:alpha-D-glucose 6-phosphotransferase (EC 2.7.1.1, 2.7.1.2), encoded by GY4MC1_1122.
- H2O + alpha-D-glucose 6-phosphate(2-) <=> phosphate + alpha-D-glucose in the intracellular. alpha-D-Glucose 6-phosphate phosphohydrolase (EC 3.1.3.9), encoded by GY4MC1_1122.
- an oligophosphate + alpha-D-glucose <=> an oligophosphate + alpha-D-glucose 6-phosphate(2-) in the intracellular. Polyphosphate:D-glucose 6-phosphotransferase (EC 2.7.1.63), encoded by GY4MC1_1122.
- beta-D-glucose + an oligophosphate <=> an oligophosphate + beta-D-glucose 6-phosphate(2-) in the intracellular. Polyphosphate:D-glucose 6-phosphotransferase (EC 2.7.1.63), encoded by GY4MC1_1122.
- H2O + arbutin 6-phosphate <=> hydroquinone + beta-D-glucose 6-phosphate(2-) in the intracellular. Arbutin 6-phosphate glucohydrolase (EC 3.2.1.86), encoded by GY4MC1_0226 or GY4MC1_1446 or GY4MC1_2155 or MetaCyc_GHT2_267_MONOMER or MetaCyc_GHT2_2232_MONOMER.
- H2O + salicin-6-phosphate <=> salicyl alcohol + beta-D-glucose 6-phosphate(2-) in the intracellular. Salicin 6-phosphate glucohydrolase (EC 3.2.1.86), encoded by GY4MC1_0226 or GY4MC1_1446 or GY4MC1_2155 or MetaCyc_GHT2_267_MONOMER or MetaCyc_GHT2_2232_MONOMER.
- H(+) + AMP + beta-D-glucose 6-phosphate(2-) <=> beta-D-glucose + ADP in the intracellular. ADP:D-glucose 6-phosphotransferase (EC 2.7.1.147), encoded by GY4MC1_1122.
- H(+) + AMP + alpha-D-glucose 6-phosphate(2-) <=> ADP + alpha-D-glucose in the intracellular. ADP:D-glucose 6-phosphotransferase (EC 2.7.1.147), encoded by GY4MC1_1122.
- H(+) + AMP + D-fructofuranose 1,6-bisphosphate(4-) <=> ADP + beta-D-fructofuranose 6-phosphate(2-) in the intracellular. ADP:D-fructose-6-phosphate 1-phosphotransferase (EC 2.7.1.146), encoded by GY4MC1_0828 or GY4MC1_2539 or GY4MC1_3726.
- 3-phosphonato-D-glyceroyl phosphate(4-) + ADP <=> 3-phospho-D-glycerate + ATP in the intracellular. ATP:3-phospho-D-glycerate 1-phosphotransferase (EC 2.7.2.3), encoded by GY4MC1_0415 or MetaCyc_GHT2_456_MONOMER.